Cntn4
Organism: Rattus norvegicus (translated from human by orthology)
Identifier: Q62845
Protein name: Contactin-4

Regulation collected from pathway and interaction resources:
1. Foxp3 regulates transcription of Cntn4 [HTRIdb; PMID 20554955]